MapMan bin: RNA processing > RNA 3'-end processing > mRNA polyadenylation > Cleavage and Polyadenylation Specificity Factor (CPSF) complex > nuclease component CPSF73-II
Species: Allium sativum
Database: MapMan bin assignment (PLAZA 5.0)
Identifier: 16.3.1.2.4
Parent bin: RNA processing > RNA 3'-end processing > mRNA polyadenylation > Cleavage and Polyadenylation Specificity Factor (CPSF) complex

Genes assigned to this bin (2):
- Asa4G02811
- Asa7G03742
